Organism: Caloranaerobacter azorensis DSM 13643. Proteins placed by automatic annotation (unreviewed entries).

Member: acyl phosphate:glycerol-3-phosphate acyltransferase (EC 2.3.1.275). Genes: plsY (SAMN02745135_01711, A0A1M5V3F0)
  an acyl phosphate + sn-glycerol 3-phosphate = a 1-acyl-sn-glycero-3-phosphate + phosphate [RHEA:34075]
Member: phosphate acyltransferase (EC 2.3.1.274). Genes: plsX (SAMN02745135_00306, A0A1M5RR04)
  a fatty acyl-[ACP] + phosphate = an acyl phosphate + holo-[ACP] [RHEA:42292]

Pathway: phospholipid metabolism (lipid metabolism) in Caloranaerobacter azorensis DSM 13643.
